# Coenzyme metabolism > phylloquinone biosynthesis > 1,4-dihydroxy-2-naphtoate-phytyltransferase (MenA/ABC4)

Organism: Petunia axillaris
Source: MapMan bin assignment (PLAZA 5.0)

Genes assigned to this bin (1):
- Peaxi162Scf01060g00128

Identifier: 7.14.7
Parent bin: Coenzyme metabolism > phylloquinone biosynthesis
